Roseitalea-porphyridii (paromita98/RECONSTRUCTION-OF-GENOME-SCALE-METABOLIC-MODEL): theophylline degradation
Organism: Roseitalea porphyridii
10 reactions and 2 genes.

reaction | equation | compartment | EC | gene rule | PMID
hypoxanthine:NAD+ oxidoreductase | H2O + NAD + HYXN <=> H+ + NADH + XAN | cytosol | 1.17.1.4 | NZ_CP036532_1_1073292_1074701 | -
xanthine:NAD+ oxidoreductase | H2O + NAD + XAN <=> H+ + NADH + Urate | cytosol | 1.17.1.4, 1.1.1.204 | - | -
Xanthine:oxygen oxidoreductase | H2O + O2 + XAN => H2O2 + Urate | cytosol | 1.17.3.2, 1.1.3.22 | NZ_CP036532_1_1073292_1074701 and NZ_CP036532_1_1074737_1077031 | -
Hypoxanthine:oxygen oxidoreductase | H2O + O2 + HYXN => H2O2 + XAN | cytosol | 1.17.3.2, 1.1.3.22 | NZ_CP036532_1_1073292_1074701 and NZ_CP036532_1_1074737_1077031 | -
1-methylxanthine:oxygen oxidoreductase | H2O + O2 + 1-Methylxanthine => H2O2 + 1-Methyluric acid | cytosol | 1.17.3.2, 1.1.3.22 | NZ_CP036532_1_1073292_1074701 and NZ_CP036532_1_1074737_1077031 | -
1,7-dimethylxanthine:oxygen oxidoreductase | H2O + O2 + Paraxanthine => H2O2 + 1,7-Dimethyluric acid | cytosol | 1.17.3.2, 1.1.3.22 | NZ_CP036532_1_1073292_1074701 and NZ_CP036532_1_1074737_1077031 | -
3,7-dimethylxanthine:oxygen oxidoreductase | H2O + O2 + Theobromine => H2O2 + 3,7-Dimethyluric acid | cytosol | 1.17.3.2, 1.1.3.22 | NZ_CP036532_1_1073292_1074701 and NZ_CP036532_1_1074737_1077031 | -
7-methylxanthine:oxygen oxidoreductase | H2O + O2 + 7-Methylxanthine => H2O2 + 7-Methyluric acid | cytosol | 1.17.3.2, 1.1.3.22 | NZ_CP036532_1_1073292_1074701 and NZ_CP036532_1_1074737_1077031 | -
6-mercaptopurin:oxygen oxidoreductase | 2 H2O + 2 O2 + Mercaptopurine => 2 H2O2 + 6-Thiourate | cytosol | 1.17.3.2, 1.1.3.22 | NZ_CP036532_1_1073292_1074701 and NZ_CP036532_1_1074737_1077031 | -
4-imidazolone-5-propanoate:oxygen oxidoreductase | H2O + H+ + O2 + 4-Imidazolone-5-propanoate => H2O2 + Hydantoin-propionate | cytosol | 1.17.3.2, 1.1.3.22 | NZ_CP036532_1_1073292_1074701 and NZ_CP036532_1_1074737_1077031 | -

Genes: NZ_CP036532_1_1073292_1074701, NZ_CP036532_1_1074737_1077031